One subsystem of EMBL GEMs Novosphingobium naphthalenivorans NBRC 102051, a genome-scale metabolic model of Novosphingobium naphthalenivorans NBRC 102051: 23 reactions and 30 genes.
The model file names no subsystems; reactions are grouped by the subsystem or pathway that their identifiers have in BiGG, VMH, KEGG or MetaCyc, so a group may be only a fragment of its pathway.

- Ethanol + Nicotinamide adenine dinucleotide phosphate <=> Acetaldehyde + H+ + Nicotinamide adenine dinucleotide phosphate - reduced in the cytosol. Alcohol dehydrogenase (ethanol, NADP) (EC 1.1.1.1, 1.1.1.184, 1.1.1.2), encoded by WP_067733073.1 or WP_067739150.1.
- D-Glycerate 2-phosphate <=> H2O + Phosphoenolpyruvate in the cytosol. Enolase (EC 4.2.1.11), encoded by WP_067732758.1.
- ADP + H+ + Phosphoenolpyruvate => ATP + Pyruvate in the cytosol. Pyruvate kinase (EC 2.7.1.40), encoded by WP_067732841.1 or WP_067734519.1 or WP_084384966.1.
- L-Lactate + Nicotinamide adenine dinucleotide <=> H+ + Nicotinamide adenine dinucleotide - reduced + Pyruvate in the cytosol. L-lactate dehydrogenase (EC 1.1.1.27), no gene assigned.
- Coenzyme A + Pyruvate + 2 Oxidized ferredoxin => Acetyl-CoA + CO2 + H+ + 2 Reduced ferredoxin in the cytosol. Pyruvate-ferredoxin oxidoreductase (EC 1.2.7.1, 1.2.7.11), encoded by WP_013833410.1.
- ATP + H2O + Pyruvate => AMP + 2 H+ + Phosphoenolpyruvate + Phosphate in the cytosol. Phosphoenolpyruvate synthase (EC 2.7.9.2), encoded by WP_021243110.1 or WP_067731997.1.
- D-Fructose 1,6-bisphosphate <=> Dihydroxyacetone phosphate + Glyceraldehyde 3-phosphate in the cytosol. Fructose-bisphosphate aldolase (EC 4.1.2.13), encoded by WP_067735766.1.
- Dihydroxyacetone phosphate <=> Glyceraldehyde 3-phosphate in the cytosol. Triose-phosphate isomerase (EC 5.3.1.1), encoded by WP_013833408.1 or WP_067732016.1.
- Glyceraldehyde 3-phosphate + Nicotinamide adenine dinucleotide + Phosphate <=> 3-Phospho-D-glyceroyl phosphate + H+ + Nicotinamide adenine dinucleotide - reduced in the cytosol. Glyceraldehyde-3-phosphate dehydrogenase (EC 1.2.1.59), encoded by WP_013833420.1 or WP_067735773.1.
- 3-Phospho-D-glyceroyl phosphate + H+ + Nicotinamide adenine dinucleotide phosphate - reduced => Glyceraldehyde 3-phosphate + Nicotinamide adenine dinucleotide phosphate + Phosphate in the cytosol. Glyceraldehyde-3-phosphate dehydrogenase (NAD(P)+) (phosphorylating) (EC 1.2.1.59), encoded by WP_067735773.1.
- 3-Phospho-D-glycerate + ATP <=> 3-Phospho-D-glyceroyl phosphate + ADP in the cytosol. Phosphoglycerate kinase (EC 2.7.2.3), encoded by WP_013833408.1.
- D-Fructose 1,6-bisphosphate + H2O => D-Fructose 6-phosphate + Phosphate in the cytosol. Fructose-bisphosphatase (EC 3.1.3.11), encoded by WP_067732259.1 or WP_067732963.1.
- Beta D glucose 6 phosphate <=> D-Fructose 6-phosphate in the cytosol. Glucose 6 phosphate isomerase (EC 5.3.1.9), encoded by WP_067733632.1.
- D-Glucose 6-phosphate <=> D-Fructose 6-phosphate in the cytosol. Glucose-6-phosphate isomerase (EC 5.3.1.9), encoded by WP_067733632.1.
- ATP + D-Glucose => ADP + D-Glucose 6-phosphate + H+ in the cytosol. Hexokinase (D-glucose:ATP) (EC 2.7.1.2), encoded by WP_067733442.1 or WP_067736773.1.
- GTP + Oxaloacetate => CO2 + GDP + Phosphoenolpyruvate in the cytosol. PEPCK re (EC 4.1.1.32), encoded by WP_067737265.1.
- D-Glycerate 2-phosphate <=> 3-Phospho-D-glycerate in the cytosol. Phosphoglycerate mutase (EC 5.4.2.12), encoded by WP_067732266.1 or WP_067732485.1 or WP_084384712.1.
- Glycogen => Branching glycogen in the cytosol. 1,4-alpha-glucan branching enzyme (glycogen -> bglycogen) (EC 2.4.1.18), encoded by WP_067733223.1.
- Branching glycogen + Phosphate => D-Glucose 1-phosphate in the cytosol. Glycogen phosphorylase (EC 2.4.1.1), encoded by WP_067733225.1.
- ATP + D-Glucose 1-phosphate + H+ => ADPglucose + Diphosphate in the cytosol. Glucose-1-phosphate adenylyltransferase (EC 2.7.7.27), encoded by WP_067732269.1 or WP_084384779.1.
- ADPglucose => ADP + Glycogen + H+ in the cytosol. Glycogen synthase (ADPGlc) (EC 2.4.1.21), encoded by WP_067731995.1 or WP_067733219.1.
- Glycogen + Phosphate => D-Glucose 1-phosphate in the cytosol. Glycogen phosphorylase, encoded by WP_067733225.1.
- Branching glycogen => Glycogen in the cytosol. Glycogen debranching enzyme (bglycogen -> glycogen) (EC 2.4.1.18), encoded by WP_067733217.1.

Genes: WP_067733073.1, WP_067739150.1, WP_067732758.1, WP_067735766.1, WP_067732259.1, WP_067732963.1, WP_067733632.1, WP_013833420.1, WP_067735773.1, WP_067733223.1, WP_067733225.1, WP_067731995.1, WP_067733219.1, WP_067733217.1, WP_067732269.1, WP_084384779.1, WP_067733442.1, WP_067736773.1, WP_067737265.1, WP_013833408.1, WP_067732266.1, WP_067732485.1, WP_084384712.1, WP_013833410.1, WP_021243110.1, WP_067731997.1, WP_067732841.1, WP_067734519.1, WP_084384966.1, WP_067732016.1

Subsystem: Glycolysis / Gluconeogenesis